Organism: Lotus japonicus
Source: MapMan bin assignment (PLAZA 5.0)

Genes assigned to this bin (2):
- Lj2g0024646
- Lj5g0025579

MapMan bin: Nutrient uptake > nitrogen assimilation > nitrate uptake system > nitrate-CPK-NLP signalling network > transcription factor (NLP6/7)
Identifier: 25.1.2.4.2
Parent bin: Nutrient uptake > nitrogen assimilation > nitrate uptake system > nitrate-CPK-NLP signalling network
